Cornified envelope formation - Streptomyces camelliae
KEGG pathway scaj04382
Organism: Streptomyces camelliae (Prokaryotes > Bacteria > Actinomycetota > Streptomyces)
Genes are placed on KEGG's reference pathway by orthology. The organism may not use every step.
Class: Organismal Systems > Development and regeneration

Genes:
- hutH (O1G22_15830): (GenBank) histidine ammonia-lyase [K01745; EC 4.3.1.3]
- O1G22_25085: aromatic amino acid lyase [K01745; EC 4.3.1.3]
